Cellulose degradation in Thermothielavioides terrestris NRRL 8126

Class: Glycan metabolism. Proteins placed by automatic annotation (unreviewed entries).

Other members. Genes: THITE_2107120 (G2QSU8), THITE_2111169 (G2R0U0), THITE_2113984 (G2R545), THITE_125239 (G2R7W7)
